Organism: Ephemeroptericola cinctiostellae. Proteins placed by automatic annotation (unreviewed entries).

Sub-pathway: IMP from 5-formamido-1-(5-phospho-D-ribosyl)imidazole-4-carboxamide
Step 1 of 1: IMP cyclohydrolase (EC 3.5.4.10); phosphoribosylaminoimidazolecarboxamide formyltransferase (EC 2.1.2.3). Genes: purH (DTO96_102501, A0A345DEF7)
  IMP + H2O = 5-formamido-1-(5-phospho-D-ribosyl)imidazole-4-carboxamide [RHEA:18445]
  (6R)-10-formyltetrahydrofolate + 5-amino-1-(5-phospho-beta-D-ribosyl)imidazole-4-carboxamide = 5-formamido-1-(5-phospho-D-ribosyl)imidazole-4-carboxamide + (6S)-5,6,7,8-tetrahydrofolate [RHEA:22192]

Sub-pathway: N(1)-(5-phospho-D-ribosyl)glycinamide from 5-phospho-alpha-D-ribose 1-diphosphate
Step 1 of 2: amidophosphoribosyltransferase (EC 2.4.2.14). Genes: purF (DTO96_101667, A0A345DC39)
  5-phospho-beta-D-ribosylamine + L-glutamate + diphosphate = 5-phospho-alpha-D-ribose 1-diphosphate + L-glutamine + H2O [RHEA:14905]
Step 2 of 2: phosphoribosylamine--glycine ligase (EC 6.3.4.13). Genes: purD (DTO96_102444, A0A345DEA0)
  5-phospho-beta-D-ribosylamine + glycine + ATP = N(1)-(5-phospho-beta-D-ribosyl)glycinamide + ADP + phosphate + H(+) [RHEA:17453]

Sub-pathway: N(2)-formyl-N(1)-(5-phospho-D-ribosyl)glycinamide from N(1)-(5-phospho-D-ribosyl)glycinamide (10-formyl THF route)
Step 1 of 1: phosphoribosylglycinamide formyltransferase 1 (EC 2.1.2.2). Genes: purN (DTO96_100820, A0A345D9R3)
  N(1)-(5-phospho-beta-D-ribosyl)glycinamide + (6R)-10-formyltetrahydrofolate = N(2)-formyl-N(1)-(5-phospho-beta-D-ribosyl)glycinamide + (6S)-5,6,7,8-tetrahydrofolate + H(+) [RHEA:15053]

Sub-pathway: 5-amino-1-(5-phospho-D-ribosyl)imidazole from N(2)-formyl-N(1)-(5-phospho-D-ribosyl)glycinamide
Step 1 of 2: phosphoribosylformylglycinamidine synthase (EC 6.3.5.3). Genes: purL (DTO96_101193, A0A345DAS4)
  N(2)-formyl-N(1)-(5-phospho-beta-D-ribosyl)glycinamide + L-glutamine + ATP + H2O = 2-formamido-N(1)-(5-O-phospho-beta-D-ribosyl)acetamidine + L-glutamate + ADP + phosphate + H(+) [RHEA:17129]
Step 2 of 2: phosphoribosylformylglycinamidine cyclo-ligase (EC 6.3.3.1). Genes: purM (DTO96_101564, A0A345DBT6)
  2-formamido-N(1)-(5-O-phospho-beta-D-ribosyl)acetamidine + ATP = 5-amino-1-(5-phospho-beta-D-ribosyl)imidazole + ADP + phosphate + H(+) [RHEA:23032]

Sub-pathway: 5-amino-1-(5-phospho-D-ribosyl)imidazole-4-carboxylate from 5-amino-1-(5-phospho-D-ribosyl)imidazole (N5-CAIR route)
Step 1 of 2: 5-(carboxyamino)imidazole ribonucleotide synthase (EC 6.3.4.18). Genes: purK (DTO96_102253, A0A345DDR1)
  5-amino-1-(5-phospho-beta-D-ribosyl)imidazole + hydrogencarbonate + ATP = 5-carboxyamino-1-(5-phospho-D-ribosyl)imidazole + ADP + phosphate + 2 H(+) [RHEA:19317]
Step 2 of 2: 5-(carboxyamino)imidazole ribonucleotide mutase (EC 5.4.99.18). Genes: purE (DTO96_102255, A0A345DDR3)
  5-carboxyamino-1-(5-phospho-D-ribosyl)imidazole + H(+) = 5-amino-1-(5-phospho-D-ribosyl)imidazole-4-carboxylate [RHEA:13193]

Sub-pathway: 5-amino-1-(5-phospho-D-ribosyl)imidazole-4-carboxamide from 5-amino-1-(5-phospho-D-ribosyl)imidazole-4-carboxylate
Step 1 of 2: phosphoribosylaminoimidazolesuccinocarboxamide synthase (EC 6.3.2.6). Genes: purC (DTO96_102256, A0A345DDR4)
  5-amino-1-(5-phospho-D-ribosyl)imidazole-4-carboxylate + L-aspartate + ATP = (2S)-2-[5-amino-1-(5-phospho-beta-D-ribosyl)imidazole-4-carboxamido]succinate + ADP + phosphate + 2 H(+) [RHEA:22628]
Step 2 of 2: adenylosuccinate lyase (EC 4.3.2.2). Genes: purB (DTO96_101911, A0A345DCT2)
  N(6)-(1,2-dicarboxyethyl)-AMP = fumarate + AMP [RHEA:16853]
  (2S)-2-[5-amino-1-(5-phospho-beta-D-ribosyl)imidazole-4-carboxamido]succinate = 5-amino-1-(5-phospho-beta-D-ribosyl)imidazole-4-carboxamide + fumarate [RHEA:23920]

Sub-pathway: formate from 10-formyl-5,6,7,8-tetrahydrofolate
Step 1 of 1: formyltetrahydrofolate deformylase (EC 3.5.1.10). Genes: purU (DTO96_100100, A0A345D7Q9)
  (6R)-10-formyltetrahydrofolate + H2O = (6S)-5,6,7,8-tetrahydrofolate + formate + H(+) [RHEA:19833]

Pathway: IMP biosynthesis via de novo pathway (purine metabolism) in Ephemeroptericola cinctiostellae.
